RNA polymerase in Azotobacter vinelandii DJ ATCC BAA-1303

Genome GCF_000021045.1 (Gammaproteobacteria); 8 of 16 orthologous groups present.

- RpoA, DNA-directed RNA polymerase, alpha subunit/40 kD subunit (COG0202): AVIN_RS03050 (WP_012699326.1, 333 aa)
- RpoB, DNA-directed RNA polymerase, beta subunit/140 kD subunit (COG0085): AVIN_RS02890 (WP_012699296.1, 1358 aa)
- RpoC, DNA-directed RNA polymerase, beta' subunit/160 kD subunit (COG0086): AVIN_RS02895 (WP_012699297.1, 1399 aa)
- RpoD, DNA-directed RNA polymerase, sigma subunit (sigma70/sigma32) (COG0568): AVIN_RS17620 (WP_012702383.1, 334 aa), AVIN_RS21465 (WP_012703167.1, 620 aa), AVIN_RS21985 (WP_012703273.1, 284 aa)
- RpoE, DNA-directed RNA polymerase specialized sigma subunit, sigma24 family (COG1595): AVIN_RS00570 (WP_012698805.1, 176 aa), AVIN_RS01120 (WP_012698914.1, 167 aa), AVIN_RS01855 (WP_231876240.1, 166 aa), AVIN_RS04755 (WP_012699703.1, 194 aa), AVIN_RS08130 (WP_012700394.1, 170 aa), AVIN_RS09875 (WP_012700754.1, 175 aa), AVIN_RS10345 (WP_012700854.1, 174 aa), AVIN_RS10640 (WP_041807537.1, 196 aa), AVIN_RS11585 (WP_012701104.1, 166 aa), AVIN_RS11630 (WP_236616393.1, 175 aa), AVIN_RS11755 (WP_085930851.1, 170 aa), AVIN_RS18325 (WP_012702534.1, 169 aa), AVIN_RS18650 (WP_012702602.1, 166 aa), AVIN_RS20125 (WP_012702903.1, 168 aa), AVIN_RS20530 (WP_012702985.1, 172 aa), AVIN_RS21555 (WP_012703184.1, 160 aa)
- RpoN, DNA-directed RNA polymerase specialized sigma subunit, sigma54 homolog (COG1508): AVIN_RS05805 (WP_041806998.1, 502 aa)
- RpoZ, DNA-directed RNA polymerase, subunit K/omega (COG1758): AVIN_RS01365 (WP_012698970.1, 87 aa)
- FliA, DNA-directed RNA polymerase specialized sigma subunit (COG1191): AVIN_RS12720 (WP_012701347.1, 231 aa)
Not found in this genome: RpoE (COG3343), RpoEps (COG5503), RpoF (COG1460), RPB5 (COG2012), RPB7 (COG1095), RPB9 (COG1594), RPB11 (COG1761), RPC10 (COG1996)
